O-Antigen nucleotide sugar biosynthesis - Mus caroli (Ryukyu mouse)
KEGG pathway mcal00541
Organism: Mus caroli (Ryukyu mouse) (Eukaryotes > Animals > Mammals > Rodents)
Projected from a reference pathway through KEGG orthologs, so not all of it need apply to this organism.
Class: Metabolism > Glycan biosynthesis and metabolism

## CMP-Neu5Ac/Neu5Gc biosynthesis, animals, UDP-GlcNAc => CMP-Neu5Ac => CMP-Neu5Gc (module M00955, complete in this genome)
(1) UDP-N-acetyl-alpha-D-glucosamine => N-Acetyl-D-mannosamine. UDP-N-acetyl-alpha-D-glucosamine + H2O <=> N-Acetyl-D-mannosamine + UDP (R00414, EC 3.2.1.183). Catalysed by bifunctional UDP-N-acetylglucosamine 2-epimerase / N-acetylmannosamine kinase: Gne (110292565).
(2) N-Acetyl-D-mannosamine => N-Acetyl-D-mannosamine 6-phosphate. ATP + N-Acetyl-D-mannosamine <=> ADP + N-Acetyl-D-mannosamine 6-phosphate (R02705, EC 2.7.1.60). Catalysed by bifunctional UDP-N-acetylglucosamine 2-epimerase / N-acetylmannosamine kinase: Gne.
(3) N-Acetyl-D-mannosamine 6-phosphate <=> N-Acetylneuraminate 9-phosphate. N-Acetylneuraminate 9-phosphate + Orthophosphate <=> N-Acetyl-D-mannosamine 6-phosphate + Phosphoenolpyruvate + H2O (R04435, EC 2.5.1.56, 2.5.1.57). Catalysed by sialic acid synthase: Nans (110292645).
(4) N-Acetylneuraminate 9-phosphate => N-Acetylneuraminate. N-Acetylneuraminate 9-phosphate + H2O <=> N-Acetylneuraminate + Orthophosphate (R01805, EC 3.1.3.29). Catalysed by N-acylneuraminate-9-phosphatase: Nanp (110289363).
(5) N-Acetylneuraminate <=> CMP-N-acetylneuraminate. CTP + N-Acetylneuraminate <=> Diphosphate + CMP-N-acetylneuraminate (R01117, EC 2.7.7.43). Catalysed by N-acylneuraminate/3-deoxy-D-glycero-D-galacto-nononate cytidylyltransferase: Cmas (110296030).
(6) CMP-N-acetylneuraminate => CMP-N-glycoloylneuraminate. CMP-N-acetylneuraminate + 2 Ferrocytochrome b5 + Oxygen + 2 H+ <=> CMP-N-glycoloylneuraminate + 2 Ferricytochrome b5 + H2O (R01115, EC 1.14.18.2). Catalysed by CMP-N-acetylneuraminate monooxygenase: 110307606.

## GDP-L-Fuc biosynthesis, GDP-Man => GDP-L-Fuc (module M01016, complete in this genome)
(1) GDP-mannose => GDP-4-dehydro-6-deoxy-D-mannose. GDP-mannose <=> GDP-4-dehydro-6-deoxy-D-mannose + H2O (R00888, EC 4.2.1.47). Catalysed by GDPmannose 4,6-dehydratase: Gmds (110308075).
(2) GDP-4-dehydro-6-deoxy-D-mannose => GDP-L-fucose. GDP-L-fucose + NADP+ <=> GDP-4-dehydro-6-deoxy-D-mannose + NADPH + H+ (R05692, EC 1.1.1.271). Catalysed by GDP-L-fucose synthase: Gfus (110310375).

## Further reactions
UDP-glucose => UDP-glucuronate. UDP-glucose + H2O + 2 NAD+ <=> UDP-glucuronate + 2 NADH + 2 H+ (R00286, EC 1.1.1.22). Catalysed by UDPglucose 6-dehydrogenase: Ugdh (110294637).
dTDP-glucose => dTDP-4-oxo-6-deoxy-D-glucose. dTDP-glucose <=> dTDP-4-oxo-6-deoxy-D-glucose + H2O (R06513, EC 4.2.1.46). Catalysed by dTDP-glucose 4,6-dehydratase: Tgds (110309335).
D-Mannose 6-phosphate => 3-Deoxy-D-glycero-D-galacto-non-2-ulopyranosonate 9-phosphate. Phosphoenolpyruvate + D-Mannose 6-phosphate + H2O <=> 3-Deoxy-D-glycero-D-galacto-non-2-ulopyranosonate 9-phosphate + Orthophosphate (R11439, EC 2.5.1.132). Catalysed by sialic acid synthase: Nans.
3-Deoxy-D-glycero-D-galacto-non-2-ulopyranosonate => CMP-3-deoxy-D-glycero-D-galacto-non-2-ulopyranosonate. CTP + 3-Deoxy-D-glycero-D-galacto-non-2-ulopyranosonate <=> Diphosphate + CMP-3-deoxy-D-glycero-D-galacto-non-2-ulopyranosonate (R11441, EC 2.7.7.92). Catalysed by N-acylneuraminate/3-deoxy-D-glycero-D-galacto-nononate cytidylyltransferase: Cmas.
D-Mannose 1-phosphate <=> GDP-mannose. GTP + D-Mannose 1-phosphate <=> Diphosphate + GDP-mannose (R00885, EC 2.7.7.13). Catalysed by mannose-1-phosphate guanylyltransferase: Gmppa (110299061), Gmppb (110301130).
Ferrocytochrome b5 + N-Acetylneuraminate => Ferricytochrome b5 + N-Glycoloyl-neuraminate. N-Acetylneuraminate + 2 Ferrocytochrome b5 + Oxygen + 2 H+ <=> N-Glycoloyl-neuraminate + 2 Ferricytochrome b5 + H2O (R01803, EC 1.14.18.2). Catalysed by CMP-N-acetylneuraminate monooxygenase: 110307606.
N-Glycoloyl-neuraminate <=> CMP-N-glycoloylneuraminate. CTP + N-Glycoloyl-neuraminate <=> Diphosphate + CMP-N-glycoloylneuraminate (R04215, EC 2.7.7.43). Catalysed by N-acylneuraminate/3-deoxy-D-glycero-D-galacto-nononate cytidylyltransferase: Cmas.
N-Acetylneuraminate => N-Acetyl-D-mannosamine. N-Acetylneuraminate <=> N-Acetyl-D-mannosamine + Pyruvate (R01811, EC 4.1.3.3). Catalysed by N-acetylneuraminate lyase: Npl (110297974).
D-Glucose 1-phosphate <=> UDP-glucose. UTP + D-Glucose 1-phosphate <=> Diphosphate + UDP-glucose (R00289, EC 2.7.7.9). Catalysed by UTP--glucose-1-phosphate uridylyltransferase: Ugp2 (110304755).
N-Acetyl-alpha-D-glucosamine 1-phosphate => UDP-N-acetyl-alpha-D-glucosamine. UTP + N-Acetyl-alpha-D-glucosamine 1-phosphate <=> Diphosphate + UDP-N-acetyl-alpha-D-glucosamine (R00416, EC 2.7.7.23). Catalysed by UDP-N-acetylglucosamine/UDP-N-acetylgalactosamine diphosphorylase: Uap1 (110286656), Uap1l1 (110286811).

## Modules complete in this genome
CMP-Neu5Ac/Neu5Gc biosynthesis, animals, UDP-GlcNAc => CMP-Neu5Ac => CMP-Neu5Gc (M00955)
GDP-L-Fuc biosynthesis, GDP-Man => GDP-L-Fuc (M01016)
